EMBL GEMs Lysobacter arseniciresistens ZS79: Tyrosine metabolism
Organism: Lysobacter arseniciresistens ZS79
6 reactions and 4 genes.
The model file names no subsystems; reactions are grouped by the subsystem or pathway that their identifiers have in BiGG, VMH, KEGG or MetaCyc, so a group may be only a fragment of its pathway.

1. 4 Hydroxyphenylpyruvateoxygen oxidoreductase, EC 1.13.11.27
   3-(4-Hydroxyphenyl)pyruvate + O2 -> CO2 + Homogentisate  (cytosol)
   Genes: WP_052101438.1

2. Homogentisateoxygen 1 2 oxidoreductase  decyclizing, EC 1.13.11.5
   O2 + Homogentisate -> H+ + 4 Maleylacetoacetate  (cytosol)
   Genes: WP_036211598.1

3. Maleylacetoacetate isomerase, EC 5.2.1.2
   4 Maleylacetoacetate -> 4 Fumarylacetoacetate  (cytosol)
   Genes: WP_036211557.1

4. Fumarylacetoacetase, EC 3.7.1.2
   H2O + 4 Fumarylacetoacetate -> Acetoacetate + Fumarate + H+  (cytosol)

5. 5 carboxymethyl 2 hydroxymuconate delta isomerase, EC 5.3.3.10
   5-Carboxymethyl-2-hydroxymuconate -> 5-Carboxy-2-oxohept-3-enedioate  (cytosol)

6. 2-hydroxyhepta-2,4-diene-1,7-dioate isomerase
   2-Hydroxyhepta-2-4-dienedioate <-> 2-Oxohept-3-ene-1,7-dioate  (cytosol)
   Genes: WP_036207506.1

Genes: WP_052101438.1, WP_036211598.1, WP_036207506.1, WP_036211557.1